# Protein homeostasis > ubiquitin-proteasome system > 26S proteasome > 19S regulatory particle > non-ATPase components > regulatory component RPN13

Organism: Allium sativum
Source: MapMan bin assignment (PLAZA 5.0)

Genes assigned to this bin (1):
- Asa3G03353

Identifier: 19.2.5.2.2.12
Parent bin: Protein homeostasis > ubiquitin-proteasome system > 26S proteasome > 19S regulatory particle > non-ATPase components
